Organism: Vibrio furnissii. Proteins placed by automatic annotation (unreviewed entries).

Member: chorismate lyase (EC 4.1.3.40). Genes: ubiC (AMR76_16830, A0A0Q2XVF2)
  chorismate = 4-hydroxybenzoate + pyruvate [RHEA:16505]
Member: 4-hydroxybenzoate polyprenyltransferase (EC 2.5.1.39). Genes: ubiA (AMR76_16835, A0A0Q2QXS3)
  all-trans-octaprenyl diphosphate + 4-hydroxybenzoate = 4-hydroxy-3-(all-trans-octaprenyl)benzoate + diphosphate [RHEA:27782]
Member: 2-methoxy-6-polyprenyl-1,4-benzoquinol methylase (EC 2.1.1.201); demethylmenaquinone methyltransferase (EC 2.1.1.163). Genes: ubiE (AMR76_16550, A0A0Q2XUS5)
  a 2-methoxy-6-(all-trans-polyprenyl)benzene-1,4-diol + S-adenosyl-L-methionine = a 5-methoxy-2-methyl-3-(all-trans-polyprenyl)benzene-1,4-diol + S-adenosyl-L-homocysteine + H(+) [RHEA:28286]
  a 2-demethylmenaquinol + S-adenosyl-L-methionine = a menaquinol + S-adenosyl-L-homocysteine + H(+) [RHEA:42640]
Member: 3-demethylubiquinol 3-O-methyltransferase (EC 2.1.1.64); 2-polyprenyl-6-hydroxyphenol methylase (EC 2.1.1.222). Genes: ubiG (AMR76_19180, A0A0Q2MXH8)
  a 3-demethylubiquinol + S-adenosyl-L-methionine = a ubiquinol + S-adenosyl-L-homocysteine + H(+) [RHEA:44380]
  a 3-(all-trans-polyprenyl)benzene-1,2-diol + S-adenosyl-L-methionine = a 2-methoxy-6-(all-trans-polyprenyl)phenol + S-adenosyl-L-homocysteine + H(+) [RHEA:31411]
Other members. Genes: ubiK (AMR76_21330, A0A0Q2M792), AMR76_15115 (A0A0Q2MA10), ubiU (AMR76_15735, A0A0Q2MZB1), ubiJ (AMR76_16555, A0A0Q2QXL3), AMR76_18345 (A0A0Q2RK50), ubiB (AMR76_16560, A0A0Q2RL41), ubiV (AMR76_15730, A0A0Q2RLX9), AMR76_15110 (A0A0Q2UWQ7), ubiT (AMR76_15745, A0A0Q2UX50), ubiF (AMR76_20110, A0A0Q2XS90)

Pathway: ubiquinone biosynthesis (cofactor biosynthesis) in Vibrio furnissii.
